A KEGG organism pathway
Organism: Terrisporobacter mayombei (Prokaryotes > Bacteria > Clostridia > Terrisporobacter)
Derived from the reference map by orthology, which does not show that the pathway is active here.

[Reactions]
UDP-N-acetyl-alpha-D-glucosamine => UDP-N-acetyl-3-(1-carboxyvinyl)-D-glucosamine. Phosphoenolpyruvate + UDP-N-acetyl-alpha-D-glucosamine <=> UDP-N-acetyl-3-(1-carboxyvinyl)-D-glucosamine + Orthophosphate (R00660, EC 2.5.1.7). Catalysed by UDP-N-acetylglucosamine 1-carboxyvinyltransferase: murAA (TEMA_19700), murA1 (TEMA_27750).
UDP-N-acetyl-3-(1-carboxyvinyl)-D-glucosamine => UDP-N-acetylmuramate. UDP-N-acetylmuramate + NAD+ <=> UDP-N-acetyl-3-(1-carboxyvinyl)-D-glucosamine + NADH + H+ (R03191, EC 1.3.1.98). Catalysed by UDP-N-acetylmuramate dehydrogenase: murB (TEMA_32490).
UDP-N-acetylmuramate => UDP-N-acetylmuramoyl-L-alanine. ATP + UDP-N-acetylmuramate + L-Alanine <=> ADP + Orthophosphate + UDP-N-acetylmuramoyl-L-alanine (R03193, EC 6.3.2.8). Catalysed by UDP-N-acetylmuramate--alanine ligase: murC (TEMA_31560).
UDP-N-acetylmuramoyl-L-alanine => UDP-N-acetylmuramoyl-L-alanyl-D-glutamate. ATP + UDP-N-acetylmuramoyl-L-alanine + D-Glutamate <=> ADP + Orthophosphate + UDP-N-acetylmuramoyl-L-alanyl-D-glutamate (R02783, EC 6.3.2.9). Catalysed by UDP-N-acetylmuramoylalanine--D-glutamate ligase: murD (TEMA_19730).
UDP-N-acetylmuramoyl-L-alanyl-gamma-D-glutamyl-L-lysine + D-Alanyl-D-alanine => UDPMurNAc(oyl-L-Ala-D-gamma-Glu-L-Lys-D-Ala-D-Ala). ATP + UDP-N-acetylmuramoyl-L-alanyl-gamma-D-glutamyl-L-lysine + D-Alanyl-D-alanine <=> ADP + Orthophosphate + UDPMurNAc(oyl-L-Ala-D-gamma-Glu-L-Lys-D-Ala-D-Ala) (R04573, EC 6.3.2.10). Catalysed by UDP-N-acetylmuramoyl-tripeptide--D-alanyl-D-alanine ligase: murF (TEMA_19750).
UDPMurNAc(oyl-L-Ala-D-gamma-Glu-L-Lys-D-Ala-D-Ala) + di-trans,poly-cis-Undecaprenyl phosphate => MurAc(oyl-L-Ala-D-gamma-Glu-L-Lys-D-Ala-D-Ala)-diphospho-undecaprenol. UDPMurNAc(oyl-L-Ala-D-gamma-Glu-L-Lys-D-Ala-D-Ala) + di-trans,poly-cis-Undecaprenyl phosphate <=> UMP + MurAc(oyl-L-Ala-D-gamma-Glu-L-Lys-D-Ala-D-Ala)-diphospho-undecaprenol (R05629, EC 2.7.8.13). Catalysed by phospho-N-acetylmuramoyl-pentapeptide-transferase: mraY (TEMA_19740).
MurAc(oyl-L-Ala-D-gamma-Glu-L-Lys-D-Ala-D-Ala)-diphospho-undecaprenol => Undecaprenyl-diphospho-N-acetylmuramoyl-(N-acetylglucosamine)-L-alanyl-gamma-D-glutamyl-L-lysyl-D-alanyl-D-alanine. MurAc(oyl-L-Ala-D-gamma-Glu-L-Lys-D-Ala-D-Ala)-diphospho-undecaprenol + UDP-N-acetyl-alpha-D-glucosamine <=> Undecaprenyl-diphospho-N-acetylmuramoyl-(N-acetylglucosamine)-L-alanyl-gamma-D-glutamyl-L-lysyl-D-alanyl-D-alanine + UDP (R05662, EC 2.4.1.227). Catalysed by UDP-N-acetylglucosamine--N-acetylmuramyl-(pentapeptide) pyrophosphoryl-undecaprenol N-acetylglucosamine transferase: murG (TEMA_19710).
UDP-N-acetylmuramoyl-L-alanyl-D-glutamate => UDP-N-acetylmuramoyl-L-alanyl-gamma-D-glutamyl-meso-2,6-diaminopimelate. ATP + UDP-N-acetylmuramoyl-L-alanyl-D-glutamate + meso-2,6-Diaminoheptanedioate <=> ADP + Orthophosphate + UDP-N-acetylmuramoyl-L-alanyl-gamma-D-glutamyl-meso-2,6-diaminopimelate (R02788, EC 6.3.2.13). Catalysed by UDP-N-acetylmuramoyl-L-alanyl-D-glutamate--2,6-diaminopimelate ligase: murE_1 (TEMA_02740), murE_2 (TEMA_41150).
UDP-N-acetylmuramoyl-L-alanyl-gamma-D-glutamyl-meso-2,6-diaminopimelate + D-Alanyl-D-alanine => UDP-N-acetylmuramoyl-L-alanyl-D-glutamyl-6-carboxy-L-lysyl-D-alanyl-D-alanine. ATP + UDP-N-acetylmuramoyl-L-alanyl-gamma-D-glutamyl-meso-2,6-diaminopimelate + D-Alanyl-D-alanine <=> ADP + Orthophosphate + UDP-N-acetylmuramoyl-L-alanyl-D-glutamyl-6-carboxy-L-lysyl-D-alanyl-D-alanine (R04617, EC 6.3.2.10). Catalysed by UDP-N-acetylmuramoyl-tripeptide--D-alanyl-D-alanine ligase: murF.
UDP-N-acetylmuramoyl-L-alanyl-D-glutamyl-6-carboxy-L-lysyl-D-alanyl-D-alanine + di-trans,poly-cis-Undecaprenyl phosphate => Undecaprenyl-diphospho-N-acetylmuramoyl-L-alanyl-D-glutamyl-meso-2,6-diaminopimeloyl-D-alanyl-D-alanine. UDP-N-acetylmuramoyl-L-alanyl-D-glutamyl-6-carboxy-L-lysyl-D-alanyl-D-alanine + di-trans,poly-cis-Undecaprenyl phosphate <=> UMP + Undecaprenyl-diphospho-N-acetylmuramoyl-L-alanyl-D-glutamyl-meso-2,6-diaminopimeloyl-D-alanyl-D-alanine (R05630, EC 2.7.8.13). Catalysed by phospho-N-acetylmuramoyl-pentapeptide-transferase: mraY.
Undecaprenyl-diphospho-N-acetylmuramoyl-L-alanyl-D-glutamyl-meso-2,6-diaminopimeloyl-D-alanyl-D-alanine => Undecaprenyl-diphospho-N-acetylmuramoyl-(N-acetylglucosamine)-L-alanyl-D-glutamyl-meso-2,6-diaminopimeloyl-D-alanyl-D-alanine. Undecaprenyl-diphospho-N-acetylmuramoyl-L-alanyl-D-glutamyl-meso-2,6-diaminopimeloyl-D-alanyl-D-alanine + UDP-N-acetyl-alpha-D-glucosamine <=> Undecaprenyl-diphospho-N-acetylmuramoyl-(N-acetylglucosamine)-L-alanyl-D-glutamyl-meso-2,6-diaminopimeloyl-D-alanyl-D-alanine + UDP (R05032, EC 2.4.1.227). Catalysed by UDP-N-acetylglucosamine--N-acetylmuramyl-(pentapeptide) pyrophosphoryl-undecaprenol N-acetylglucosamine transferase: murG.
UDP-N-acetyl-3-(1-carboxyvinyl)-D-glucosamine => UDP-N-acetylmuramate. UDP-N-acetylmuramate + NADP+ <=> UDP-N-acetyl-3-(1-carboxyvinyl)-D-glucosamine + NADPH + H+ (R03192, EC 1.3.1.98). Catalysed by UDP-N-acetylmuramate dehydrogenase: murB.
D-Alanine <=> D-Alanyl-D-alanine. ATP + 2 D-Alanine <=> ADP + Orthophosphate + D-Alanyl-D-alanine (R01150, EC 6.3.2.4). Catalysed by D-alanine-D-alanine ligase: ddl (TEMA_16810).
trans,trans-Farnesyl diphosphate => di-trans,poly-cis-Undecaprenyl diphosphate. trans,trans-Farnesyl diphosphate + 8 Isopentenyl diphosphate <=> di-trans,poly-cis-Undecaprenyl diphosphate + 8 Diphosphate (R06447, EC 2.5.1.31). Catalysed by undecaprenyl diphosphate synthase: uppS (TEMA_02390), ispU (TEMA_10680).
di-trans,poly-cis-Undecaprenyl diphosphate => di-trans,poly-cis-Undecaprenyl phosphate. di-trans,poly-cis-Undecaprenyl diphosphate + H2O <=> di-trans,poly-cis-Undecaprenyl phosphate + Orthophosphate (R05627, EC 3.6.1.27). Catalysed by undecaprenyl-diphosphatase: uppP_1 (TEMA_05850), uppP_2 (TEMA_37130).

[Other genes on the map]
mtgA (TEMA_25710): Biosynthetic peptidoglycan transglycosylase [K05366; EC 2.4.99.28, 3.4.16.4]
ftsW_1 (TEMA_19720): putative peptidoglycan glycosyltransferase FtsW [K03588; EC 2.4.99.28]
ftsW_2 (TEMA_22420): putative peptidoglycan glycosyltransferase FtsW [K05837; EC 2.4.99.28]
spoVD_1 (TEMA_18590): Stage V sporulation protein [K05515; EC 3.4.16.4]
mrdA (TEMA_22460): Peptidoglycan D,D-transpeptidase MrdA [K05515; EC 3.4.16.4]
spoVD_2 (TEMA_19760): Stage V sporulation protein [K08384]
(sporulation-specific: penicillin-binding protein)
TEMA_13270: hypothetical protein [K07258; EC 3.4.16.4]
dacF_2 (TEMA_17730): D-alanyl-D-alanine carboxypeptidase DacF [K07258; EC 3.4.16.4]
dacF_3 (TEMA_22170): D-alanyl-D-alanine carboxypeptidase DacF [K07258; EC 3.4.16.4]
TEMA_34100: hypothetical protein [K07260; EC 3.4.17.14]

[Compounds on the reference map, across all species]
UDP-N-acetyl-alpha-D-glucosamine; D-Alanine; trans,trans-Farnesyl diphosphate; UDP-N-acetylmuramoyl-L-alanyl-D-glutamate; D-Alanyl-D-alanine; UDP-N-acetylmuramate; UDP-N-acetylmuramoyl-L-alanine; di-trans,poly-cis-Undecaprenyl diphosphate; UDP-N-acetyl-3-(1-carboxyvinyl)-D-glucosamine; UDPMurNAc(oyl-L-Ala-D-gamma-Glu-L-Lys-D-Ala-D-Ala); MurAc(oyl-L-Ala-D-gamma-Glu-L-Lys-D-Ala-D-Ala)-diphospho-undecaprenol; UDP-N-acetylmuramoyl-L-alanyl-gamma-D-glutamyl-meso-2,6-diaminopimelate; UDP-N-acetylmuramoyl-L-alanyl-D-glutamyl-6-carboxy-L-lysyl-D-alanyl-D-alanine; UDP-N-acetylmuramoyl-L-alanyl-gamma-D-glutamyl-L-lysine; Undecaprenyl-diphospho-N-acetylmuramoyl-(N-acetylglucosamine)-L-alanyl-gamma-D-glutamyl-L-lysyl-D-alanyl-D-alanine; Undecaprenyl-diphospho-N-acetylmuramoyl-(N-acetylglucosamine)-L-alanyl-D-isoglutaminyl-L-lysyl-D-alanyl-D-alanine; Undecaprenyl-diphospho-N-acetylmuramoyl-(N-acetylglucosamine)-L-alanyl-D-isoglutaminyl-L-lysyl-(glycyl)5-D-alanyl-D-alanine; Crosslinked peptidoglycan; Undecaprenyl-diphospho-N-acetylmuramoyl-L-alanyl-D-glutamyl-meso-2,6-diaminopimeloyl-D-alanyl-D-alanine; Undecaprenyl-diphospho-N-acetylmuramoyl-(N-acetylglucosamine)-L-alanyl-D-glutamyl-meso-2,6-diaminopimeloyl-D-alanyl-D-alanine; Undecaprenyl-diphospho-N-acetylmuramoyl-(N-acetylglucosamine)-L-alanyl-D-isoglutaminyl-L-lysyl-(glycyl)-D-alanyl-D-alanine; Undecaprenyl-diphospho-N-acetylmuramoyl-(N-acetylglucosamine)-L-alanyl-D-isoglutaminyl-L-lysyl-(glycyl)3-D-alanyl-D-alanine; Undecaprenyl-diphospho-N-acetylmuramoyl-(N-acetylglucosamine)-L-alanyl-gamma-D-glutamyl-L-lysyl-(L-alanyl-L-alanyl)-D-alanyl-D-alanine; Undecaprenyl-diphospho-N-acetylmuramoyl-(N-acetylglucosamine)-L-alanyl-gamma-D-glutamyl-L-lysyl-(L-alanyl)-D-alanyl-D-alanine; di-trans,poly-cis-Undecaprenyl phosphate; di-trans,poly-cis-Undecaprenol; UDP-N-acetyl-alpha-D-muramoyl-L-alanyl-L-glutamate

This pathway is Peptidoglycan biosynthesis - Terrisporobacter mayombei.
KEGG pathway tmy00550
Class: Metabolism > Glycan biosynthesis and metabolism

Peptidoglycan is a macromolecule made of long aminosugar strands cross-linked by short peptides. It forms the cell wall in bacteria surrounding the cytoplasmic membrane. The glycan strands are typically comprised of repeating N-acetylglucosamine (GlcNAc) and N-acetylmuramic acid (MurNAc) disaccharides. Each MurNAc is linked to a peptide of three to five amino acid residues. Disaccharide subunits are first assembled on the cytoplasmic side of the bacterial membrane on a polyisoprenoid anchor (lipid I and II). Polymerization of disaccharide subunits by transglycosylases and cross-linking of glycan strands by transpeptidases occur on the other side of the membrane. Bacterial cell wall biosynthesis inhibitors form a major class of antibiotics.

[Related pathways]
D-Amino acid metabolism; Amino sugar and nucleotide sugar metabolism; Terpenoid backbone biosynthesis
